Organism: Aporhodopirellula sallentina SM41. Proteins placed by automatic annotation (unreviewed entries).

Sub-pathway: FAD from FMN
Step 1 of 1: FAD synthase (EC 2.7.7.2); riboflavin kinase (EC 2.7.1.26). Genes: RSSM_06400 (M5TSM6)
  FMN + ATP + H(+) = FAD + diphosphate [RHEA:17237]
  riboflavin + ATP = FMN + ADP + H(+) [RHEA:14357]

Pathway: FAD biosynthesis (cofactor biosynthesis) in Aporhodopirellula sallentina SM41.
